Spermidine biosynthesis in Burkholderia territorii

Class: Amine and polyamine biosynthesis. Proteins placed by automatic annotation (unreviewed entries).

Sub-pathway: spermidine from putrescine
Step 1 of 1: spermidine synthase (EC 2.5.1.16). Genes: speE (WT27_26690, A0A119DGR0)
  S-adenosyl 3-(methylsulfanyl)propylamine + putrescine = S-methyl-5'-thioadenosine + spermidine + H(+) [RHEA:12721]
